L-cysteine biosynthesis in Crotalus adamanteus

Class: Amino-acid biosynthesis. Proteins placed by automatic annotation (unreviewed entries).

Sub-pathway: L-cysteine from L-homocysteine and L-serine
Step 1 of 2: cystathionine beta-synthase (EC 4.2.1.22). Genes: J3S475
  L-homocysteine + L-serine = L,L-cystathionine + H2O [RHEA:10112]
Step 2 of 2: cystathionine gamma-lyase (EC 4.4.1.1); homocysteine desulfhydrase (EC 4.4.1.2). Genes: J3S8H1
  L,L-cystathionine + H2O = 2-oxobutanoate + L-cysteine + NH4(+) [RHEA:14005]
  L-cysteine + H2O = hydrogen sulfide + pyruvate + NH4(+) + H(+) [RHEA:24931]
  L-homocysteine + H2O = 2-oxobutanoate + hydrogen sulfide + NH4(+) + H(+) [RHEA:14501]
  L-homoserine = 2-oxobutanoate + NH4(+) [RHEA:24923]
  L-selenocystathionine + H2O = L-selenocysteine + 2-oxobutanoate + NH4(+) [RHEA:31151]
